AMP biosynthesis via de novo pathway in Planococcus halotolerans

Class: Purine metabolism. Proteins placed by automatic annotation (unreviewed entries).

Sub-pathway: AMP from IMP
Step 1 of 2: adenylosuccinate synthase (EC 6.3.4.4). Genes: purA (DP120_04490, A0A365L812)
  IMP + L-aspartate + GTP = N(6)-(1,2-dicarboxyethyl)-AMP + GDP + phosphate + 2 H(+) [RHEA:15753]
Step 2 of 2: adenylosuccinate lyase (EC 4.3.2.2). Genes: DP120_17470 (A0A365KIW8)
  N(6)-(1,2-dicarboxyethyl)-AMP = fumarate + AMP [RHEA:16853]
  (2S)-2-[5-amino-1-(5-phospho-beta-D-ribosyl)imidazole-4-carboxamido]succinate = 5-amino-1-(5-phospho-beta-D-ribosyl)imidazole-4-carboxamide + fumarate [RHEA:23920]
